Ubiquinone and other terpenoid-quinone biosynthesis - Flagellatimonas centrodinii
KEGG pathway fce00130
Organism: Flagellatimonas centrodinii (Prokaryotes > Bacteria > other Gammaproteobacteria > Flagellatimonas)
The steps and any description are KEGG's general ones. This genome's genes are matched to them by orthology.
Class: Metabolism > Metabolism of cofactors and vitamins

## Ubiquinone biosynthesis, prokaryotes, chorismate (+ polyprenyl-PP) => ubiquinol (module M00117, partly present)
1. Chorismate <=> 4-Hydroxybenzoate. 4-Hydroxybenzoate + Pyruvate <=> Chorismate (R01302, EC 4.1.3.40). Catalysed by chorismate lyase / 3-hydroxybenzoate synthase: JN531_006375.
2. 4-Hydroxybenzoate + all-trans-Polyprenyl diphosphate => 4-Hydroxy-3-polyprenylbenzoate. all-trans-Polyprenyl diphosphate + 4-Hydroxybenzoate <=> 4-Hydroxy-3-polyprenylbenzoate + Diphosphate (R05000, EC 2.5.1.39). Catalysed by 4-hydroxybenzoate polyprenyltransferase: ubiA (JN531_002500).
3. 4-Hydroxy-3-polyprenylbenzoate => 2-Polyprenylphenol. Reaction R04985. No gene is listed for this step.
4. 2-Polyprenylphenol => 2-Polyprenyl-6-hydroxyphenol. Reaction R08768. No gene is listed for this step.
5. 2-Polyprenyl-6-hydroxyphenol => 2-Polyprenyl-6-methoxyphenol. 2-Polyprenyl-6-hydroxyphenol + S-Adenosyl-L-methionine <=> 2-Polyprenyl-6-methoxyphenol + S-Adenosyl-L-homocysteine (R08769, EC 2.1.1.222). Catalysed by 2-polyprenyl-6-hydroxyphenyl methylase / 3-demethylubiquinone-9 3-methyltransferase: ubiG (JN531_015325).
6. 2-Polyprenyl-6-methoxyphenol => 2-Methoxy-6-all-trans-polyprenyl-1,4-benzoquinol. 2-Polyprenyl-6-methoxyphenol + Oxygen <=> 2-Methoxy-6-all-trans-polyprenyl-1,4-benzoquinol + H2O (R12658, EC 1.14.13.-). Catalysed by 2-octaprenyl-6-methoxyphenol hydroxylase: ubiH (JN531_010690).
7. 2-Methoxy-6-all-trans-polyprenyl-1,4-benzoquinol => 5-Methoxy-2-methyl-3-(all-trans-polyprenyl)benzene-1,4-diol. S-Adenosyl-L-methionine + 2-Methoxy-6-all-trans-polyprenyl-1,4-benzoquinol <=> S-Adenosyl-L-homocysteine + 5-Methoxy-2-methyl-3-(all-trans-polyprenyl)benzene-1,4-diol (R09737, EC 2.1.1.201). Catalysed by demethylmenaquinone methyltransferase / 2-methoxy-6-polyprenyl-1,4-benzoquinol methylase: ubiE (JN531_008700).
8. 5-Methoxy-2-methyl-3-(all-trans-polyprenyl)benzene-1,4-diol => 3-Demethylubiquinol. 5-Methoxy-2-methyl-3-(all-trans-polyprenyl)benzene-1,4-diol + Reduced acceptor + Oxygen <=> 3-Demethylubiquinol + Acceptor + H2O (R12067, EC 1.14.99.60). Catalysed by 3-demethoxyubiquinol 3-hydroxylase: JN531_010695; 3-demethoxyubiquinol 3-hydroxylase: coq7 (JN531_003615).
9. 3-Demethylubiquinol => Ubiquinol. S-Adenosyl-L-methionine + 3-Demethylubiquinol <=> S-Adenosyl-L-homocysteine + Ubiquinol (R12657, EC 2.1.1.64). Catalysed by 2-polyprenyl-6-hydroxyphenyl methylase / 3-demethylubiquinone-9 3-methyltransferase: ubiG.

## Further reactions
- 1,4-Dihydroxy-2-naphthoyl-CoA => 1,4-Dihydroxy-2-naphthoate. 1,4-Dihydroxy-2-naphthoyl-CoA + H2O <=> 1,4-Dihydroxy-2-naphthoate + CoA (R07262, EC 3.1.2.28). Catalysed by 1,4-dihydroxy-2-naphthoyl-CoA hydrolase: JN531_001560.
- Demethylmenaquinol => Menaquinol. Demethylmenaquinol + S-Adenosyl-L-methionine <=> Menaquinol + S-Adenosyl-L-homocysteine (R09736, EC 2.1.1.163). Catalysed by demethylmenaquinone methyltransferase / 2-methoxy-6-polyprenyl-1,4-benzoquinol methylase: ubiE.
- Phylloquinone => Phylloquinol. Phylloquinone + NADH + H+ <=> Phylloquinol + NAD+ (R03816, EC 1.6.5.2). Catalysed by NAD(P)H dehydrogenase (quinone): wrbA (JN531_010715).
- Links 2-Polyprenyl-3-methyl-6-methoxy-1,4-benzoquinone and 2-Polyprenyl-3-methyl-5-hydroxy-6-methoxy-1,4-benzoquinone. 2-Polyprenyl-3-methyl-6-methoxy-1,4-benzoquinone + Reduced acceptor + Oxygen <=> 2-Polyprenyl-3-methyl-5-hydroxy-6-methoxy-1,4-benzoquinone + Acceptor + H2O (R08775, EC 1.14.13.-). Catalysed by 3-demethoxyubiquinol 3-hydroxylase: JN531_010695; 3-demethoxyubiquinol 3-hydroxylase: coq7.
- Menaquinone => Menaquinol. Menaquinone + H+ + NADH <=> Menaquinol + NAD+ (R02964, EC 1.6.5.2). Catalysed by NAD(P)H dehydrogenase (quinone): wrbA.
- 2-Polyprenyl-6-methoxyphenol + Oxygen <=> 2-Polyprenyl-6-methoxy-1,4-benzoquinone + H2O (R08773, EC 1.14.13.-). Catalysed by 2-octaprenyl-6-methoxyphenol hydroxylase: ubiH.
- 2-Polyprenyl-6-methoxy-1,4-benzoquinone + S-Adenosyl-L-methionine <=> 2-Polyprenyl-3-methyl-6-methoxy-1,4-benzoquinone + S-Adenosyl-L-homocysteine (R08774). Catalysed by demethylmenaquinone methyltransferase / 2-methoxy-6-polyprenyl-1,4-benzoquinol methylase: ubiE.
